Phosphatidylcholine biosynthesis in Fusarium pseudoanthophilum

Class: Phospholipid metabolism. Proteins placed by automatic annotation (unreviewed entries).

Member: phosphatidylethanolamine N-methyltransferase (EC 2.1.1.17). Genes: FPANT_13791 (A0A8H5K9J1)
  a 1,2-diacyl-sn-glycero-3-phosphoethanolamine + S-adenosyl-L-methionine = a 1,2-diacyl-sn-glycero-3-phospho-N-methylethanolamine + S-adenosyl-L-homocysteine + H(+) [RHEA:11164]
Member: phosphatidyl-N-methylethanolamine N-methyltransferase (EC 2.1.1.71). Genes: FPANT_11450 (A0A8H5KJ26)
  a 1,2-diacyl-sn-glycero-3-phospho-N,N-dimethylethanolamine + S-adenosyl-L-methionine = a 1,2-diacyl-sn-glycero-3-phosphocholine + S-adenosyl-L-homocysteine + H(+) [RHEA:32739]
  a 1,2-diacyl-sn-glycero-3-phospho-N-methylethanolamine + S-adenosyl-L-methionine = a 1,2-diacyl-sn-glycero-3-phospho-N,N-dimethylethanolamine + S-adenosyl-L-homocysteine + H(+) [RHEA:32735]
